Protoporphyrin-IX biosynthesis in Striga asiatica

Class: Porphyrin-containing compound metabolism. Proteins placed by automatic annotation (unreviewed entries).

Sub-pathway: 5-aminolevulinate from L-glutamyl-tRNA(Glu)
Step 1 of 2: glutamyl-tRNA reductase (EC 1.2.1.70). Genes: STAS_16895 (A0A5A7Q5M2), STAS_18871 (A0A5A7QAV4)
  (S)-4-amino-5-oxopentanoate + tRNA(Glu) + NADP(+) = L-glutamyl-tRNA(Glu) + NADPH + H(+) [RHEA:12344]
Step 2 of 2: glutamate-1-semialdehyde 2,1-aminomutase (EC 5.4.3.8). Genes: STAS_35699 (A0A5A7RKX4)
  (S)-4-amino-5-oxopentanoate = 5-aminolevulinate [RHEA:14265]

Sub-pathway: coproporphyrinogen-III from 5-aminolevulinate
Step 1 of 4: porphobilinogen synthase (EC 4.2.1.24). Genes: STAS_14154 (A0A5A7Q044), STAS_26401 (A0A5A7QVE2)
  2 5-aminolevulinate = porphobilinogen + 2 H2O + H(+) [RHEA:24064]
Step 3 of 4: uroporphyrinogen-III synthase (EC 4.2.1.75). Genes: STAS_12683 (A0A5A7PU41), STAS_12682 (A0A5A7PU52), STAS_31241 (A0A5A7R8I4)
  hydroxymethylbilane = uroporphyrinogen III + H2O [RHEA:18965]
Step 4 of 4: uroporphyrinogen decarboxylase (EC 4.1.1.37). Genes: STAS_05002 (A0A5A7P8V9), STAS_17119 (A0A5A7Q652)
  uroporphyrinogen III + 4 H(+) = coproporphyrinogen III + 4 CO2 [RHEA:19865]

Sub-pathway: protoporphyrinogen-IX from coproporphyrinogen-III (O2 route)
Step 1 of 1: coproporphyrinogen oxidase (EC 1.3.3.3). Genes: STAS_23227 (A0A5A7QLY9)
  coproporphyrinogen III + O2 + 2 H(+) = protoporphyrinogen IX + 2 CO2 + 2 H2O [RHEA:18257]

Sub-pathway: protoporphyrin-IX from protoporphyrinogen-IX
Step 1 of 1: protoporphyrinogen oxidase (EC 1.3.3.4). Genes: STAS_09411 (A0A5A7PK91), STAS_27450 (A0A5A7QYP8)
  protoporphyrinogen IX + 3 O2 = protoporphyrin IX + 3 H2O2 [RHEA:25576]

Not placed at a step:
Other members. Genes: STAS_10058 (A0A5A7PMN5), STAS_13428 (A0A5A7PWY3), STAS_30233 (A0A5A7R5S6)
